Carbohydrate-active enzymes of one genome, by CAZy family (locus or protein name [GenBank protein]).
Glycoside Hydrolases (GH) in 47 proteins; GlycosylTransferases (GT) in 70 proteins; Carbohydrate Esterases (CE) in 6 proteins; Carbohydrate-Binding Modules (CBM) in 5 proteins

GH1
  BDHH15_14730 (BgL) [BCA18258.1]
  BDHH15_50470 [BCA21832.1]
  BDHH15_65990 [BCA23384.1]
GH3
  BDHH15_51550 [BCA21940.1]
  BDHH15_80490 [BCA24834.1]
GH5
  BDHH15_35470 [BCA20332.1]
GH10
  BDHH15_23820 (XynA) [BCA19167.1]
GH12
  BDHH15_21280 [BCA18913.1]
  BDHH15_17710 [BCA18556.1]
GH13
  BDHH15_09610 [BCA17746.1]
  BDHH15_71730 [BCA23958.1]
  BDHH15_71780 [BCA23963.1]
  BDHH15_71740 [BCA23959.1]
  BDHH15_09620 [BCA17747.1]
GH15
  BDHH15_71710 [BCA23956.1]
GH16
  BDHH15_14720 [BCA18257.1]
GH17
  BDHH15_49940 (NdvC) [BCA21779.1]
GH17+GT2
  BDHH15_49960 (NdvB) (fragment) [BCA21781.1]
GH23
  BDHH15_55540 [BCA22339.1]
  BDHH15_00370 (fragment) [BCA16822.1]
  BDHH15_70590 [BCA23844.1]
  BDHH15_28770 [BCA19662.1]
  BDHH15_54870 [BCA22272.1]
  BDHH15_51710 [BCA21956.1]
  BDHH15_58730 [BCA22658.1]
GH28
  BDHH15_21490 [BCA18934.1]
GH39
  BDHH15_25160 [BCA19301.1]
GH50
  BDHH15_50440 (fragment) [BCA21829.1]
GH77
  BDHH15_71720 [BCA23957.1]
GH79
  BDHH15_72120 [BCA23997.1]
GH88
  BDHH15_19770 [BCA18762.1]
GH102
  BDHH15_06570 [BCA17442.1]
GH103
  BDHH15_77620 [BCA24547.1]
  BDHH15_25920 [BCA19377.1]
  BDHH15_70900 [BCA23875.1]
  BDHH15_16140 [BCA18399.1]
  BDHH15_45990 [BCA21384.1]
  BDHH15_40450 [BCA20830.1]
  BDHH15_51240 [BCA21909.1]
GH130
  BDHH15_55580 [BCA22343.1]
GH176
  BDHH15_29280 [BCA19713.1]
GHnc
  BDHH15_81290 [BCA24914.1]
  BDHH15_72690 [BCA24054.1]
  BDHH15_25110 [BCA19296.1]
GT1
  BDHH15_28610 [BCA19646.1]
GT2
  BDHH15_47960 [BCA21581.1]
  BDHH15_59950 [BCA22780.1]
  BDHH15_80060 (ExoM) [BCA24791.1]
  BDHH15_32850 [BCA20070.1]
  BDHH15_57850 [BCA22570.1]
  BDHH15_79560 [BCA24741.1]
  BDHH15_64060 [BCA23191.1]
  BDHH15_71110 [BCA23896.1]
  BDHH15_64070 [BCA23192.1]
  BDHH15_64030 [BCA23188.1]
  BDHH15_80050 (ExoU) [BCA24790.1]
  BDHH15_25940 [BCA19379.1]
GT4
  BDHH15_63230 [BCA23108.1]
  BDHH15_38260 (fragment) [BCA20611.1]
  BDHH15_35410 [BCA20326.1]
  BDHH15_25190 [BCA19304.1]
  BDHH15_29260 [BCA19711.1]
  BDHH15_45300 [BCA21315.1]
  BDHH15_63510 (LpcC) [BCA23136.1]
  BDHH15_25140 [BCA19299.1]
  BDHH15_67290 [BCA23514.1]
  BDHH15_25180 [BCA19303.1]
  BDHH15_25120 [BCA19297.1]
  BDHH15_80810 [BCA24866.1]
  BDHH15_25150 [BCA19300.1]
  BDHH15_70380 [BCA23823.1]
  BDHH15_53980 [BCA22183.1]
  BDHH15_55600 [BCA22345.1]
  BDHH15_38250 [BCA20610.1]
  BDHH15_64170 (fragment) [BCA23202.1]
  BDHH15_64020 [BCA23187.1]
  BDHH15_67370 [BCA23522.1]
  BDHH15_85550 (GtrA) [BCA25340.1]
  BDHH15_45280 [BCA21313.1]
  BDHH15_62280 [BCA23013.1]
  BDHH15_67310 [BCA23516.1]
  BDHH15_67430 (fragment) [BCA23528.1]
  BDHH15_67580 [BCA23543.1]
GT5
  BDHH15_29520 (Glga1) (fragment) [BCA19737.1]
  BDHH15_68520 (Glga2) [BCA23637.1]
GT9
  BDHH15_63500 (RfaF) (fragment) [BCA23135.1]
GT11
  BDHH15_63960 [BCA23181.1]
GT19
  BDHH15_52640 (LpxB) [BCA22049.1]
GT20
  BDHH15_20570 (fragment) [BCA18842.1]
  BDHH15_03250 (OtsA) [BCA17110.1]
  BDHH15_20580 (fragment) [BCA18843.1]
GT23
  BDHH15_21760 (fragment) [BCA18961.1]
GT26
  BDHH15_80090 (ExoT) [BCA24794.1]
GT28
  BDHH15_70030 (MurG) [BCA23788.1]
GT30
  BDHH15_79440 (KdtA) [BCA24729.1]
GT32
  BDHH15_05060 [BCA17291.1]
GT35
  BDHH15_85220 (GlgP) [BCA25307.1]
GT39
  BDHH15_25540 [BCA19339.1]
GT41
  BDHH15_48070 [BCA21592.1]
  BDHH15_48060 [BCA21591.1]
  BDHH15_59790 [BCA22764.1]
  BDHH15_48050 [BCA21590.1]
GT51
  BDHH15_45210 (MrcA) [BCA21306.1]
  BDHH15_09710 (PbpC) [BCA17756.1]
  BDHH15_47930 [BCA21578.1]
  BDHH15_32750 [BCA20060.1]
  BDHH15_10070 (MtgA) [BCA17792.1]
GT119
  BDHH15_70040 (FtsW) [BCA23789.1]
GT121
  BDHH15_63470 [BCA23132.1]
  BDHH15_38320 [BCA20617.1]
  BDHH15_45270 [BCA21312.1]
GTnc
  BDHH15_32340 [BCA20019.1]
  BDHH15_26690 [BCA19454.1]
CE4
  BDHH15_55970 [BCA22382.1]
  BDHH15_05770 [BCA17362.1]
  BDHH15_55960 [BCA22381.1]
  BDHH15_43420 [BCA21127.1]
  BDHH15_65850 [BCA23370.1]
CE8
  BDHH15_21500 [BCA18935.1]
CBM48+GH13
  BDHH15_71760 (GlgX) [BCA23961.1]
  BDHH15_71750 (GlgB) [BCA23960.1]
  BDHH15_71770 (fragment) [BCA23962.1]
CBM50
  BDHH15_03640 [BCA17149.1]
CBM50+CBM50
  BDHH15_51440 [BCA21929.1]

The entry described above is Bradyrhizobium diazoefficiens HH15.